Organism: Nocardia mexicana. Proteins placed by automatic annotation (unreviewed entries).

Sub-pathway: 7,8-dihydroneopterin triphosphate from GTP
Step 1 of 1: GTP cyclohydrolase I (EC 3.5.4.16). Genes: folE (DFR68_109122, A0A370GZ80)
  GTP + H2O = 7,8-dihydroneopterin 3'-triphosphate + formate + H(+) [RHEA:17473]

Pathway: 7,8-dihydroneopterin triphosphate biosynthesis (cofactor biosynthesis) in Nocardia mexicana.
